# Citrate cycle (TCA cycle) - Staphylococcus shinii
KEGG pathway spsd00020
Organism: Staphylococcus shinii (Prokaryotes > Bacteria > Bacilli > Staphylococcus)
Derived from the reference map by orthology, which does not show that the pathway is active here.
Class: Metabolism > Carbohydrate metabolism

The citrate cycle (TCA cycle, Krebs cycle) is an important aerobic pathway for the final steps of the oxidation of carbohydrates and fatty acids. The cycle starts with acetyl-CoA, the activated form of acetate, derived from glycolysis and pyruvate oxidation for carbohydrates and from beta oxidation of fatty acids. The two-carbon acetyl group in acetyl-CoA is transferred to the four-carbon compound of oxaloacetate to form the six-carbon compound of citrate. In a series of reactions two carbons in citrate are oxidized to CO2 and the reaction pathway supplies NADH for use in the oxidative phosphorylation and other metabolic processes. The pathway also supplies important precursor metabolites including 2-oxoglutarate. At the end of the cycle the remaining four-carbon part is transformed back to oxaloacetate. According to the genome sequence data, many organisms seem to lack genes for the full cycle, but contain genes for specific segments.

## Citrate cycle (TCA cycle, Krebs cycle) (module M00009, complete in this genome)
(1) Acetyl-CoA + Oxaloacetate <=> Citrate. Citrate + CoA <=> Acetyl-CoA + H2O + Oxaloacetate (R00351, EC 2.3.3.1, 2.3.3.5). Catalysed by citrate synthase: JMB28_06275.
(2) Citrate <=> Isocitrate. Citrate <=> cis-Aconitate + H2O (R01325, EC 4.2.1.3). Catalysed by aconitate hydratase: acnA (JMB28_07970). Then: Isocitrate <=> cis-Aconitate + H2O (R01900, EC 4.2.1.3). Catalysed by aconitate hydratase: acnA. Alternatively: Citrate <=> Isocitrate (R01324, EC 4.2.1.3). Catalysed by aconitate hydratase: acnA.
(3) Isocitrate => 2-Oxoglutarate. Isocitrate + NADP+ <=> Oxalosuccinate + NADPH + H+ (R01899, EC 1.1.1.42). Catalysed by isocitrate dehydrogenase: icd (JMB28_06280). Then: Oxalosuccinate <=> 2-Oxoglutarate + CO2 (R00268, EC 1.1.1.42). Catalysed by isocitrate dehydrogenase: icd. Alternatively: Isocitrate + NADP+ <=> 2-Oxoglutarate + CO2 + NADPH + H+ (R00267, EC 1.1.1.42). Catalysed by isocitrate dehydrogenase: icd.
(4) 2-Oxoglutarate + Enzyme N6-(lipoyl)lysine => [Dihydrolipoyllysine-residue succinyltransferase] S-succinyldihydrolipoyllysine. 2-Oxoglutarate + Thiamin diphosphate <=> 3-Carboxy-1-hydroxypropyl-ThPP + CO2 (R00621, EC 1.2.4.2). Catalysed by 2-oxoglutarate dehydrogenase E1 component: JMB28_07545. Then: 3-Carboxy-1-hydroxypropyl-ThPP + Enzyme N6-(lipoyl)lysine <=> [Dihydrolipoyllysine-residue succinyltransferase] S-succinyldihydrolipoyllysine + Thiamin diphosphate (R03316, EC 1.2.4.2). Catalysed by 2-oxoglutarate dehydrogenase E1 component: JMB28_07545. Alternatively: 2-Oxoglutarate + Enzyme N6-(lipoyl)lysine <=> [Dihydrolipoyllysine-residue succinyltransferase] S-succinyldihydrolipoyllysine + CO2 (R01700, EC 1.2.4.2). Catalysed by 2-oxoglutarate dehydrogenase E1 component: JMB28_07545.
(5) [Dihydrolipoyllysine-residue succinyltransferase] S-succinyldihydrolipoyllysine <=> Succinyl-CoA + Enzyme N6-(dihydrolipoyl)lysine. Succinyl-CoA + Enzyme N6-(dihydrolipoyl)lysine <=> CoA + [Dihydrolipoyllysine-residue succinyltransferase] S-succinyldihydrolipoyllysine (R02570, EC 2.3.1.61). Catalysed by 2-oxoglutarate dehydrogenase E2 component (dihydrolipoamide succinyltransferase): sucB (JMB28_07550).
(6) Enzyme N6-(dihydrolipoyl)lysine <=> Enzyme N6-(lipoyl)lysine. Enzyme N6-(dihydrolipoyl)lysine + NAD+ <=> Enzyme N6-(lipoyl)lysine + NADH + H+ (R07618, EC 1.8.1.4). Catalysed by dihydrolipoyl dehydrogenase: lpdA (JMB28_07100), lpdA (JMB28_09200).
* Alternative to steps 4-5: 2-Oxoglutarate <=> Succinyl-CoA. 2 Reduced ferredoxin + Succinyl-CoA + CO2 + 2 H+ <=> 2 Oxidized ferredoxin + 2-Oxoglutarate + CoA (R01197, EC 1.2.7.11, 1.2.7.3). Catalysed by 2-oxoglutarate/2-oxoacid ferredoxin oxidoreductase subunit alpha: JMB28_08280; 2-oxoglutarate/2-oxoacid ferredoxin oxidoreductase subunit beta: JMB28_08275.
(7) Succinyl-CoA <=> Succinate. ATP + Succinate + CoA <=> ADP + Orthophosphate + Succinyl-CoA (R00405, EC 6.2.1.5). Catalysed by succinyl-CoA synthetase alpha subunit: sucD (JMB28_08495); succinyl-CoA synthetase beta subunit: sucC (JMB28_08500).
(8) Succinate <=> Fumarate. Quinone + Succinate <=> Hydroquinone + Fumarate (R02164, EC 1.3.5.1). Catalysed by succinate dehydrogenase flavoprotein subunit: sdhA (JMB28_08965); succinate dehydrogenase iron-sulfur subunit: sdhB (JMB28_08960); succinate dehydrogenase cytochrome b subunit: JMB28_08970.
(9) Fumarate <=> (S)-Malate. (S)-Malate <=> Fumarate + H2O (R01082, EC 4.2.1.2). Catalysed by fumarate hydratase, class II: fumC (JMB28_05565).
(10) (S)-Malate => Oxaloacetate. (S)-Malate + NAD+ <=> Oxaloacetate + NADH + H+ (R00342, EC 1.1.1.37). Catalysed by malate dehydrogenase: mdh (JMB28_10930). Alternatively: (S)-Malate + Quinone <=> Oxaloacetate + Hydroquinone (R00361, EC 1.1.5.4). Catalysed by malate dehydrogenase (quinone): mqo (JMB28_01380), mqo (JMB28_03365).

## Pyruvate oxidation, pyruvate => acetyl-CoA (module M00307, complete in this genome)
(1) Pyruvate + Thiamin diphosphate => 2-(alpha-Hydroxyethyl)thiamine diphosphate. Pyruvate + Thiamin diphosphate <=> 2-(alpha-Hydroxyethyl)thiamine diphosphate + CO2 (R00014, EC 1.2.4.1). Catalysed by pyruvate dehydrogenase E1 component subunit alpha: pdhA (JMB28_09215); pyruvate dehydrogenase E1 component subunit beta: JMB28_09210.
(2) 2-(alpha-Hydroxyethyl)thiamine diphosphate + Enzyme N6-(lipoyl)lysine <=> [Dihydrolipoyllysine-residue acetyltransferase] S-acetyldihydrolipoyllysine + Thiamin diphosphate (R03270, EC 1.2.4.1). Catalysed by pyruvate dehydrogenase E1 component subunit alpha: pdhA; pyruvate dehydrogenase E1 component subunit beta: JMB28_09210.
(3) [Dihydrolipoyllysine-residue acetyltransferase] S-acetyldihydrolipoyllysine <=> Acetyl-CoA + Enzyme N6-(dihydrolipoyl)lysine. Acetyl-CoA + Enzyme N6-(dihydrolipoyl)lysine <=> CoA + [Dihydrolipoyllysine-residue acetyltransferase] S-acetyldihydrolipoyllysine (R02569, EC 2.3.1.12). Catalysed by pyruvate dehydrogenase E2 component (dihydrolipoyllysine-residue acetyltransferase): JMB28_09205.
* Alternative to steps 1-3: Pyruvate => Acetyl-CoA. Pyruvate + CoA + NAD+ <=> Acetyl-CoA + CO2 + NADH + H+ (R00209, EC 1.2.1.104). Catalysed by pyruvate dehydrogenase E1 component subunit alpha: pdhA; pyruvate dehydrogenase E1 component subunit beta: JMB28_09210; dihydrolipoyl dehydrogenase: lpdA; pyruvate dehydrogenase E2 component (dihydrolipoyllysine-residue acetyltransferase): JMB28_09205. Alternatively: 2 Reduced ferredoxin + Acetyl-CoA + CO2 + 2 H+ <=> 2 Oxidized ferredoxin + Pyruvate + CoA (R01196, EC 1.2.7.11). Catalysed by 2-oxoglutarate/2-oxoacid ferredoxin oxidoreductase subunit alpha: JMB28_08280; 2-oxoglutarate/2-oxoacid ferredoxin oxidoreductase subunit beta: JMB28_08275.
(4) Enzyme N6-(dihydrolipoyl)lysine <=> Enzyme N6-(lipoyl)lysine. Reaction R07618 (lpdA), as in step 6 of module M00009.

## Further reactions
* Oxaloacetate => Phosphoenolpyruvate. ATP + Oxaloacetate <=> ADP + Phosphoenolpyruvate + CO2 (R00341, EC 4.1.1.49). Catalysed by phosphoenolpyruvate carboxykinase (ATP): pckA (JMB28_05820).
* Pyruvate => Oxaloacetate. ATP + Pyruvate + HCO3- <=> ADP + Orthophosphate + Oxaloacetate (R00344, EC 6.4.1.1). Catalysed by pyruvate carboxylase: JMB28_09100.

## Compounds on the reference map, across all species
Pyruvate; Acetyl-CoA; 2-Oxoglutarate; Oxaloacetate; Succinate; Thiamin diphosphate; Phosphoenolpyruvate; Succinyl-CoA; Fumarate; (S)-Malate; Citrate; Isocitrate; cis-Aconitate; 2-(alpha-Hydroxyethyl)thiamine diphosphate; Oxalosuccinate; 3-Carboxy-1-hydroxypropyl-ThPP; Enzyme N6-(lipoyl)lysine; Enzyme N6-(dihydrolipoyl)lysine; [Dihydrolipoyllysine-residue succinyltransferase] S-succinyldihydrolipoyllysine; [Dihydrolipoyllysine-residue acetyltransferase] S-acetyldihydrolipoyllysine

## Modules complete in this genome
* Citrate cycle, first carbon oxidation, oxaloacetate => 2-oxoglutarate (M00010)
* Citrate cycle, second carbon oxidation, 2-oxoglutarate => oxaloacetate (M00011)
* Gluconeogenesis, oxaloacetate => fructose-6P (M00003)
* Citrate cycle (TCA cycle, Krebs cycle) (M00009)
* Pyruvate oxidation, pyruvate => acetyl-CoA (M00307)

## Related pathways
* Glycolysis / Gluconeogenesis; Ascorbate and aldarate metabolism; Fatty acid biosynthesis; Fatty acid degradation; Oxidative phosphorylation; Arginine biosynthesis; Alanine, aspartate and glutamate metabolism; Valine, leucine and isoleucine degradation; Tyrosine metabolism; D-Amino acid metabolism; Glyoxylate and dicarboxylate metabolism
